UDP-N-acetylmuramoyl-pentapeptide biosynthesis I (meso-diaminopimelate containing)

Organism: Synechococcus sp. PCC 11901
Source: CyanoCyc_PCC11901 (gene list; steps from MetaCyc) (computationally predicted pathway/genome database)

Reactions in order:
1. UDP-N-acetyl-α-D-glucosamine + phosphoenolpyruvate => UDP-N-acetyl-α-D-glucosamine-enolpyruvate + phosphate (EC 2.5.1.7; UDPNACETYLGLUCOSAMENOLPYRTRANS-RXN)
2. H+ + NADPH + UDP-N-acetyl-α-D-glucosamine-enolpyruvate => NADP+ + UDP-N-acetyl-α-D-muramate (EC 1.3.1.98; UDPNACETYLMURAMATEDEHYDROG-RXN)
3. L-alanine + UDP-N-acetyl-α-D-muramate + ATP => H+ + UDP-N-acetyl-α-D-muramoyl-L-alanine + phosphate + ADP (EC 6.3.2.8; UDP-NACMUR-ALA-LIG-RXN)
4. L-glutamate => D-glutamate (EC 5.1.1.3; GLUTRACE-RXN)
5. UDP-N-acetyl-α-D-muramoyl-L-alanine + D-glutamate + ATP => UDP-N-acetyl-α-D-muramoyl-L-alanyl-D-glutamate + phosphate + ADP + H+ (EC 6.3.2.9; UDP-NACMURALA-GLU-LIG-RXN)
   follows step 3
6. UDP-N-acetyl-α-D-muramoyl-L-alanyl-D-glutamate + meso-diaminopimelate + ATP => H+ + UDP-MurNAc-L-Ala-γ-D-Glu-meso-DAP + phosphate + ADP (EC 6.3.2.13; UDP-NACMURALGLDAPLIG-RXN)
7. 2 D-alanine + ATP => H+ + D-alanyl-D-alanine + phosphate + ADP (EC 6.3.2.4; DALADALALIG-RXN)
8. UDP-MurNAc-L-Ala-γ-D-Glu-meso-DAP + D-alanyl-D-alanine + ATP => H+ + UDP-MurNAc-L-Ala-γ-D-Glu-meso-DAP-D-Ala-D-Ala + phosphate + ADP (EC 6.3.2.10; UDP-NACMURALGLDAPAALIG-RXN)
   follows step 6

Genes (9): FEK30_RS08835, FEK30_RS04565, FEK30_RS03125, FEK30_RS04570, FEK30_RS08340, FEK30_RS06980, FEK30_RS04645, FEK30_RS12215, FEK30_RS07270

Identifier: PWY-6387
Pathway class: UDP-N-Acetylmuramoyl-Pentapeptide Biosynthesis
Part of: peptidoglycan biosynthesis I (meso-diaminopimelate containing); peptidoglycan biosynthesis III (mycobacteria)
Linked pathways: D-alanine -> alanine racemization; UDP-N-acetyl-α-D-glucosamine -> UDP-N-acetyl-D-glucosamine biosynthesis I; L-glutamate -> L-glutamate biosynthesis I; meso-diaminopimelate -> L-lysine biosynthesis I; L-alanine -> L-alanine biosynthesis I
Expected taxonomic range: Bacteria
Key reactions: glutamate racemase; UDP-N-acetylmuramoyl-L-alanyl-D-glutamate-2,6-diaminopimelate ligase
